MapMan bin: Protein homeostasis > ubiquitin-proteasome system > ubiquitin-fold protein conjugation > Cullin-based ubiquitylation complexes > SKP1-CUL1-FBX (SCF) E3 ubiquitin ligase complexes > scaffold component CUL1/CUL2
Species: Coffea canephora
Database: MapMan bin assignment (PLAZA 5.0)
Identifier: 19.2.2.8.1.1
Parent bin: Protein homeostasis > ubiquitin-proteasome system > ubiquitin-fold protein conjugation > Cullin-based ubiquitylation complexes > SKP1-CUL1-FBX (SCF) E3 ubiquitin ligase complexes

Genes assigned to this bin (2):
- Cc01_g20500
- Cc03_g02030
